Organism: Miscanthus sinensis
Source: MapMan bin assignment (PLAZA 5.0)

Genes assigned to this bin (3):
- Misin03G264200
- Misin04G288900
- Misin07G330100

MapMan bin: Solute transport > carrier-mediated transport > MOP superfamily > lipid-linked oligosaccharide transporter (RFT)
Identifier: 24.2.4.2
Parent bin: Solute transport > carrier-mediated transport > MOP superfamily
